# DNA damage response > nucleotide excision repair (NER) > multi-functional TFIIh complex

Organism: Ananas comosus
Source: MapMan bin assignment (PLAZA 5.0)

DNA damage response > nucleotide excision repair (NER) > multi-functional TFIIh complex > CAK kinase module (4):
Aco006781, Aco020456, Aco021777, Aco021778

DNA damage response > nucleotide excision repair (NER) > multi-functional TFIIh complex > core module (5):
Aco008505 Aco006519 Aco027486 LOC109718971 LOC109727538

Identifier: 14.6.3
Parent bin: DNA damage response > nucleotide excision repair (NER)
Child terms with annotated genes: DNA damage response > nucleotide excision repair (NER) > multi-functional TFIIh complex > CAK kinase module (4); DNA damage response > nucleotide excision repair (NER) > multi-functional TFIIh complex > core module (5)
